Phytohormone action > abscisic acid > biosynthesis > abscisic aldehyde oxidase
Fragaria vesca, MapMan bin assignment (PLAZA 5.0)

Identifier: 11.1.1.7
Parent bin: Phytohormone action > abscisic acid > biosynthesis

Genes assigned to this bin (1):
- FvH4_3g26980
